volatile esters biosynthesis (during fruit ripening)

Organism: Cannabis sativa Purple Kush
Source: Csativa_pkCyc enzyme list, placed on PMN pathways by enzyme name (computationally predicted pathway/genome database)

Identifier: PWY-6801
Synonyms: ethylene-stimulated fruit ester biosynthesis
Pathway class: Metabolic Clusters; Phenylpropanoid Derivative Biosynthesis
Expected taxonomic range: Viridiplantae
Expected taxonomic range: Viridiplantae
References: PMID 21450321, 9177311, 20189207

Summary (from the reference record of this pathway):
The plant hormone ethylene plays an important role in the fruit ripening stages of climacteric fruits. It triggers the formation of complex sets of flavor and aroma volatiles at specific stages of fruit ripening [PMID 9177311]. In kiwi fruits, volatile esters are formed by the action of acyltransferases belonging to BAHD (benzyl alcohol-acetyl-, anthocyanin-O-hydroxy-cinnamoyl-, anthranilate-N-hydroxycinnamoyl/benzoyl-, deacetyl-vindoline) superfamily. The BAHD proteins use Coenzyme A (CoA)-thioesters as acyl donors, and one sub group of alcohol acyltransferases produce volatile esters that are associated with fruity aroma. The alcohol acylation of ripening specific acyltransferases was molecularly analyzed [PMID 21450321]. The fruit ester profiles of the kiwifruit cultivars reach peak levels at the soft end of their eating firmness stage [PMID 9177311]. Methylsulfanyl alkanoate and benzoate esters are part of the volatile profiles of kiwifruit [PMID 20189207]. ethanol is the major alcohol detected in kiwi cultivars and nearly 50% of volatile esters are ethyl esters. About this pathway The changes of volatile profiles in response to ethylene is well researched, and the above pathway documents the volatile ester formation during specific fruit ripening stages. The substrate preferences of the alcohol acyltransferase (AAT) was analyzed and found to be variable in the AAT transcripts of kiwifruit. AT16 possessed benzoyl-CoA:alcohol O-acyltransferase activity and AT9 has an acetyl-CoA:alcohol O-acyltransferase activity. Although ethanol is the main alcohol in ripe kiwifruit, AT16 and AT9 were more reactive with n-butanol as compared to ethanol [PMID 21450321].

Reaction steps:
1. butan-1-ol + acetyl-CoA => butyl acetate + coenzyme A (EC 2.3.1.84; RXN-12362)
   enzyme: butanol acetyltransferase, encoded by PK29177.1, PK22978.1
2. benzyl alcohol + benzoyl-CoA => benzyl benzoate + coenzyme A (EC 2.3.1.196; RXN-6724)
   enzyme: benzoyl-CoA:benzyl alcohol benzoyltransferase, encoded by PK25487.1, PK01787.1, PK12009.1
3. benzoyl-CoA + butan-1-ol => butyl benzoate + coenzyme A (EC 2.3.1.84; RXN-18667)
   no enzyme is linked to this step in the database
4. propanoyl-CoA + butan-1-ol => butyl propanoate + coenzyme A (EC 2.3.1.84; RXN-18668)
   enzyme: propanoyl-CoA:butanol O-propanoyltransferase, encoded by PK29177.1, PK22978.1
5. acetyl-CoA + propan-1-ol => propyl acetate + coenzyme A (EC 2.3.1.84; RXN-18669)
   enzyme: acetyl-CoA:propanol O-acetyltransferase, encoded by PK29177.1, PK22978.1
6. propanoyl-CoA + ethanol => ethyl propanoate + coenzyme A (EC 2.3.1.84; RXN-18670)
   enzyme: propanoyl-CoA:ethanol O-propanoyltransferase, encoded by PK29177.1, PK22978.1
7. benzoyl-CoA + propan-1-ol => propyl benzoate + coenzyme A (EC 2.3.1.84; RXN-18671)
   no enzyme is linked to this step in the database

Genes (5): PK29177.1, PK22978.1, PK25487.1, PK01787.1, PK12009.1
